Organism: Glycine max
Source: MapMan bin assignment (MapMan store resource 533)

Genes assigned to this bin (4):
- glyma.17g244400
- HO1 (heme oxygenase 1, chloroplastic)
- HO3 (heme oxygenase 3)
- LOC100775684 (probable inactive heme oxygenase 2, chloroplastic-like)

MapMan bin: Coenzyme metabolism > tetrapyrrole biosynthesis > heme biosynthesis and modification > heme oxygenase
Identifier: 7.12.5.2
Parent bin: Coenzyme metabolism > tetrapyrrole biosynthesis > heme biosynthesis and modification
